MapMan bin: Secondary metabolism > phenolics > flavonoid biosynthesis > flavones > type-I flavone synthase
Species: Cardamine hirsuta
Database: MapMan bin assignment (PLAZA 5.0)
Identifier: 9.2.2.4.1
Parent bin: Secondary metabolism > phenolics > flavonoid biosynthesis > flavones

Genes assigned to this bin (1):
- CARHR188900
